XMP biosynthesis via de novo pathway in Oryza barthii

Class: Purine metabolism. Proteins placed by automatic annotation (unreviewed entries).

Sub-pathway: XMP from IMP
Step 1 of 1: IMP dehydrogenase (EC 1.1.1.205). Genes: OBART03G36230 (A0A0D3FPS2)
  IMP + NAD(+) + H2O = XMP + NADH + H(+) [RHEA:11708]
